Carbohydrate-active enzymes of one genome, by CAZy family (locus or protein name [GenBank protein]).
Glycoside Hydrolases (GH) in 47 proteins; GlycosylTransferases (GT) in 37 proteins; Carbohydrate Esterases (CE) in 5 proteins; Carbohydrate-Binding Modules (CBM) in 5 proteins

GH1
  ECBD_0836 [ACT27904.1]
  ECBD_4311 [ACT31290.1]
  ECBD_1009 [ACT28075.1]
GH2
  ECBD_2028 [ACT29072.1]
  ECBD_0666 [ACT27735.1]
  ECBD_3313 [ACT30313.1]
GH3
  ECBD_2494 [ACT29516.1]
  ECBD_1526 [ACT28586.1]
GH4
  ECBD_0021 [ACT27101.1]
  ECBD_1911 [ACT28958.1]
  ECBD_3912 [ACT30898.1]
GH8
  ECBD_0208 [ACT27284.1]
GH13
  ECBD_0163 [ACT27240.1]
  ECBD_1715 [ACT28766.1]
  ECBD_2308 [ACT29335.1]
  ECBD_3794 [ACT30781.1]
GH23
  ECBD_2429 [ACT29455.1]
  ECBD_3628 [ACT30624.1]
  ECBD_0776 [ACT27844.1]
  ECBD_1126 [ACT28192.1]
GH23+CBM50+CBM50
  ECBD_3413 [ACT30413.1]
GH24
  ECBD_2257 [ACT29286.1]
  ECBD_3100 [ACT30103.1]
GH25
  ECBD_1555 [ACT28615.1]
GH31
  ECBD_0068 [ACT27147.1]
  ECBD_0061 [ACT27140.1]
  ECBD_4149 [ACT31132.1]
GH37
  ECBD_2425 [ACT29451.1]
  ECBD_0220 [ACT27296.1]
GH38
  ECBD_2929 [ACT29944.1]
GH63
  ECBD_0662 [ACT27731.1]
GH65
  ECBD_2301 [ACT29328.1]
GH73
  ECBD_2519 [ACT29541.1]
  ECBD_0164 [ACT27241.1]
GH77
  ECBD_0329 [ACT27401.1]
GH102
  ECBD_0909 [ACT27976.1]
GH103
  ECBD_1024 [ACT28090.1]
GH104
  ECBD_2880 [ACT29898.1]
GH127
  ECBD_0148 [ACT27225.1]
GH186
  ECBD_2551 [ACT29573.1]
  ECBD_2215 [ACT29246.1]
GHnc
  ECBD_2504 [ACT29526.1]
GT2
  ECBD_1596 [ACT28655.1]
  ECBD_0206 [ACT27282.1]
  ECBD_0110 [ACT27188.1]
  ECBD_1405 [ACT28468.1]
  ECBD_0103 [ACT27181.1]
  ECBD_2572 [ACT29594.1]
  ECBD_1600 [ACT28659.1]
  ECBD_2550 [ACT29572.1]
GT4
  ECBD_1611 [ACT28670.1]
  ECBD_1624 [ACT28683.1]
  ECBD_0095 [ACT27174.1]
  ECBD_1598 [ACT28657.1]
  ECBD_1605 [ACT28664.1]
GT5
  ECBD_0313 [ACT27388.1]
GT8
  ECBD_0102 [ACT27180.1]
  ECBD_0097 [ACT27176.1]
GT9
  ECBD_0105 [ACT27183.1]
  ECBD_0106 [ACT27184.1]
  ECBD_0094 [ACT27173.1]
GT19
  ECBD_3437 [ACT30437.1]
GT20
  ECBD_1744 [ACT28795.1]
GT26
  ECBD_4244 [ACT31225.1]
GT28
  ECBD_3527 [ACT30526.1]
GT30
  ECBD_0093 [ACT27172.1]
GT35
  ECBD_0314 [ACT27389.1]
  ECBD_0328 [ACT27400.1]
GT51
  ECBD_1167 [ACT28233.1]
  ECBD_0534 [ACT27604.1]
  ECBD_3470 [ACT30469.1]
  ECBD_0351 [ACT27423.1]
GT56
  ECBD_4246 [ACT31227.1]
GT83
  ECBD_1402 [ACT28465.1]
GT119
  ECBD_3017 [ACT30026.1]
  ECBD_3528 [ACT30527.1]
GT120
  ECBD_4245 [ACT31226.1]
GT121
  ECBD_0104 [ACT27182.1]
GT135
  ECBD_1623 [ACT28682.1]
CE4+GH153
  ECBD_2571 [ACT29593.1]
CE8
  ECBD_2910 [ACT29926.1]
CE9
  ECBD_2985 [ACT29996.1]
  ECBD_0605 [ACT27675.1]
CE11
  ECBD_3521 [ACT30520.1]
CBM5+CBM5+CBM5+GH18
  ECBD_0412 [ACT27483.1]
CBM34+GH13
  ECBD_3258 [ACT30258.1]
CBM48+GH13
  ECBD_0310 [ACT27385.1]
  ECBD_0311 [ACT27386.1]

The entry described above is Escherichia coli BL21-Gold(DE3)pLysS AG.